Organism: Pseudomonas arsenicoxydans. Proteins placed by automatic annotation (unreviewed entries).

Sub-pathway: chorismate from D-erythrose 4-phosphate and phosphoenolpyruvate
Step 1 of 7: 3-deoxy-7-phosphoheptulonate synthase (EC 2.5.1.54). Genes: CUN61_27075 (A0A1H0RWK5), CUN61_18705 (A0A4P6G8T4)
  D-erythrose 4-phosphate + phosphoenolpyruvate + H2O = 7-phospho-2-dehydro-3-deoxy-D-arabino-heptonate + phosphate [RHEA:14717]
Step 2 of 7: 3-dehydroquinate synthase (EC 4.2.3.4). Genes: aroB (CUN61_02825, A0A4P6GC75)
  7-phospho-2-dehydro-3-deoxy-D-arabino-heptonate = 3-dehydroquinate + phosphate [RHEA:21968]
Step 3 of 7: 3-dehydroquinate dehydratase (EC 4.2.1.10). Genes: aroQ (CUN61_01625, A0A1H0BH73), aroQ (CUN61_09450, A0A1H0G7P9)
  3-dehydroquinate = 3-dehydroshikimate + H2O [RHEA:21096]
Step 4 of 7: shikimate dehydrogenase (NADP(+)) (EC 1.1.1.25). Genes: aroE (CUN61_04680, A0A4P6FXV1), aroE (CUN61_09445, A0A4P6G023)
  shikimate + NADP(+) = 3-dehydroshikimate + NADPH + H(+) [RHEA:17737]
Step 5 of 7: shikimate kinase (EC 2.7.1.71). Genes: aroK (CUN61_02830, A0A4P6G106)
  shikimate + ATP = 3-phosphoshikimate + ADP + H(+) [RHEA:13121]
Step 6 of 7: 3-phosphoshikimate 1-carboxyvinyltransferase (EC 2.5.1.19). Genes: aroA (CUN61_27335, A0A4P6GCX6)
  3-phosphoshikimate + phosphoenolpyruvate = 5-O-(1-carboxyvinyl)-3-phosphoshikimate + phosphate [RHEA:21256]
Step 7 of 7: chorismate synthase (EC 4.2.3.5). Genes: aroC (CUN61_14040, A0A4P6G287)
  5-O-(1-carboxyvinyl)-3-phosphoshikimate = chorismate + phosphate [RHEA:21020]

Pathway: chorismate biosynthesis (metabolic intermediate biosynthesis) in Pseudomonas arsenicoxydans.
